Tetrahydrobiopterin biosynthesis in Eimeria tenella

Class: Cofactor biosynthesis. Proteins placed by automatic annotation (unreviewed entries).

Other members. Genes: ETH_00034240 (U6L9N3)
